Phosphatidylglycerol biosynthesis in Escherichia fergusonii ATCC 35469

Class: Phospholipid metabolism. Proteins placed by automatic annotation (unreviewed entries).

Sub-pathway: phosphatidylglycerol from CDP-diacylglycerol
Step 1 of 2: CDP-diacylglycerol--glycerol-3-phosphate 1-phosphatidyltransferase (EC 2.7.8.5). Genes: pgsA (EFER_1182, B7LPF6)
  a CDP-1,2-diacyl-sn-glycerol + sn-glycerol 3-phosphate = a 1,2-diacyl-sn-glycero-3-phospho-(1'-sn-glycero-3'-phosphate) + CMP + H(+) [RHEA:12593]
Step 2 of 2: phosphatidylglycerophosphatase (EC 3.1.3.27). Genes: pgpA (EFER_2607, B7LMG9)
  a 1,2-diacyl-sn-glycero-3-phospho-(1'-sn-glycero-3'-phosphate) + H2O = a 1,2-diacyl-sn-glycero-3-phospho-(1'-sn-glycerol) + phosphate [RHEA:33751]
